Phytic acid biosynthesis

Organism: Dioscorea rotundata
Source: Plant Reactome R-DRO-9640027; GO: myo-inositol hexakisphosphate biosynthetic process (GO:0010264)

Inferred computationally, by protein orthology, from the curated rice pathway; names of forms and residue numbers follow that pathway's proteins.

Part of: Secondary metabolism
Contains the pathways:
- Phytic acid biosynthesis (lipid-independent)

Members (sub-pathways included) (7): LOC120253497, LOC120263658, LOC120267646, LOC120270056, LOC120274838, LOC120282195, LOC120282706